Guanine degradation in Spizellomyces punctatus DAOM BR117

Class: Purine metabolism. Proteins placed by automatic annotation (unreviewed entries).

Sub-pathway: xanthine from guanine
Step 1 of 1: guanine deaminase (EC 3.5.4.3). Genes: SPPG_00679 (A0A0L0HV83)
  guanine + H2O + H(+) = xanthine + NH4(+) [RHEA:14665]
